Fatty acid degradation - Mucilaginibacter robiniae
KEGG pathway mrob00071
Organism: Mucilaginibacter robiniae (Prokaryotes > Bacteria > Bacteroidota > Mucilaginibacter)
Projected from a reference pathway through KEGG orthologs, so not all of it need apply to this organism.
Class: Metabolism > Lipid metabolism

[Reactions]
- Hexadecanoic acid <=> Palmitoyl-CoA. ATP + Hexadecanoic acid + CoA <=> AMP + Palmitoyl-CoA + Diphosphate (R01280, EC 6.2.1.3). Catalysed by long-chain-fatty-acid---CoA ligase: HH214_17885.
- Primary alcohol <=> Aldehyde. Primary alcohol + NAD+ <=> Aldehyde + NADH + H+ (R00623, EC 1.1.1.1). Catalysed by S-(hydroxymethyl)glutathione dehydrogenase / alcohol dehydrogenase: HH214_21010.

[Modules complete in this genome]
- beta-Oxidation, acyl-CoA synthesis (M00086)
